MapMan bin: External stimuli response > pathogen > effector-triggered immunity (ETI) network > RIN4-RPM1 immune signalling > CC-NLR-type effector receptor (RPM1)
Species: Fragaria vesca
Database: MapMan bin assignment (PLAZA 5.0)
Identifier: 26.9.2.2.1
Parent bin: External stimuli response > pathogen > effector-triggered immunity (ETI) network > RIN4-RPM1 immune signalling

Genes assigned to this bin (10):
- FvH4_3g11502
- FvH4_6g29690
- FvH4_2g14914
- FvH4_2g00960
- FvH4_3g11470
- FvH4_3g11504
- FvH4_2g13150
- FvH4_3g11505
- FvH4_3g11503
- FvH4_3g17401
